Purine biosynthesis in Pseudopedobacter saltans DSM 12145

Genome GCF_000190735.1 (Bacteroidota); 16 of 20 orthologous groups present.

- PurF, Glutamine phosphoribosylpyrophosphate amidotransferase (COG0034; EC 2.4.2.14): PEDSA_RS09705 (WP_013632982.1, 633 aa)
  5-phospho-beta-D-ribosylamine + L-glutamate + diphosphate = 5-phospho-alpha-D-ribose 1-diphosphate + L-glutamine + H2O
- PurD, Phosphoribosylamine-glycine ligase (COG0151; EC 6.3.4.13): PEDSA_RS17865 (WP_013634570.1, 424 aa)
  5-phospho-beta-D-ribosylamine + glycine + ATP = N(1)-(5-phospho-beta-D-ribosyl)glycinamide + ADP + phosphate + H(+)
- PurN, Folate-dependent phosphoribosylglycinamide formyltransferase (COG0299; EC 2.1.2.2): PEDSA_RS10785 (WP_013633198.1, 194 aa)
  N(1)-(5-phospho-beta-D-ribosyl)glycinamide + (6R)-10-formyltetrahydrofolate = N(2)-formyl-N(1)-(5-phospho-beta-D-ribosyl)glycinamide + (6S)-5,6,7,8-tetrahydrofolate + H(+)
- PurU, Formyltetrahydrofolate hydrolase (COG0788; EC 3.5.1.10): PEDSA_RS10800 (WP_013633201.1, 275 aa)
  (6R)-10-formyltetrahydrofolate + H2O = (6S)-5,6,7,8-tetrahydrofolate + formate + H(+)
- PurL1, Phosphoribosylformylglycinamidine (FGAM) synthase, synthetase domain (COG0046; EC 6.3.5.3): PEDSA_RS06510 (WP_013632371.1, 1230 aa)
  N(2)-formyl-N(1)-(5-phospho-beta-D-ribosyl)glycinamide + L-glutamine + ATP + H2O = 2-formamido-N(1)-(5-O-phospho-beta-D-ribosyl)acetamidine + L-glutamate + ADP + phosphate + H(+)
- PurL2, Phosphoribosylformylglycinamidine (FGAM) synthase, glutamine amidotransferase domain (COG0047; EC 6.3.5.3): PEDSA_RS06510 (WP_013632371.1, 1230 aa)
  N(2)-formyl-N(1)-(5-phospho-beta-D-ribosyl)glycinamide + L-glutamine + ATP + H2O = 2-formamido-N(1)-(5-O-phospho-beta-D-ribosyl)acetamidine + L-glutamate + ADP + phosphate + H(+)
- PurM, Phosphoribosylaminoimidazole (AIR) synthetase (COG0150; EC 6.3.3.1): PEDSA_RS06080 (WP_013632288.1, 391 aa)
  2-formamido-N(1)-(5-O-phospho-beta-D-ribosyl)acetamidine + ATP = 5-amino-1-(5-phospho-beta-D-ribosyl)imidazole + ADP + phosphate + H(+)
- PurK, Phosphoribosylaminoimidazole carboxylase (NCAIR synthetase) (COG0026; EC 6.3.4.18): PEDSA_RS06715 (WP_013632411.1, 379 aa)
  5-amino-1-(5-phospho-beta-D-ribosyl)imidazole + hydrogencarbonate + ATP = 5-carboxyamino-1-(5-phospho-D-ribosyl)imidazole + ADP + phosphate + 2 H(+)
- PurE, Phosphoribosylcarboxyaminoimidazole (NCAIR) mutase (COG0041; EC 5.4.99.18): PEDSA_RS06720 (WP_013632412.1, 170 aa)
  5-carboxyamino-1-(5-phospho-D-ribosyl)imidazole + H(+) = 5-amino-1-(5-phospho-D-ribosyl)imidazole-4-carboxylate
- PurC, Phosphoribosylaminoimidazole-succinocarboxamide (SAICAR) synthase (COG0152; EC 6.3.2.6): PEDSA_RS03020 (WP_013631680.1, 227 aa), PEDSA_RS05665 (WP_013632201.1, 314 aa)
  5-amino-1-(5-phospho-D-ribosyl)imidazole-4-carboxylate + L-aspartate + ATP = (2S)-2-[5-amino-1-(5-phospho-beta-D-ribosyl)imidazole-4-carboxamido]succinate + ADP + phosphate + 2 H(+)
- PurB, Adenylosuccinate lyase (COG0015; EC 4.3.2.2): PEDSA_RS08695 (WP_013632786.1, 448 aa)
  (1) N(6)-(1,2-dicarboxyethyl)-AMP = fumarate + AMP. (2) (2S)-2-[5-amino-1-(5-phospho-beta-D-ribosyl)imidazole-4-carboxamido]succinate = 5-amino-1-(5-phospho-beta-D-ribosyl)imidazole-4-carboxamide + fumarate
- PurH, Phosphoribosylaminoimidazolecarboxamide formyltransferase (AICAR transformylase) (COG0138; EC 2.1.2.3): PEDSA_RS00250 (WP_013631140.1, 509 aa)
  (6R)-10-formyltetrahydrofolate + 5-amino-1-(5-phospho-beta-D-ribosyl)imidazole-4-carboxamide = 5-formamido-1-(5-phospho-D-ribosyl)imidazole-4-carboxamide + (6S)-5,6,7,8-tetrahydrofolate
- PurA, Adenylosuccinate synthase (COG0104; EC 6.3.4.4): PEDSA_RS10110 (WP_013633062.1, 423 aa)
  IMP + L-aspartate + GTP = N(6)-(1,2-dicarboxyethyl)-AMP + GDP + phosphate + 2 H(+)
- GuaB, IMP dehydrogenase/GMP reductase (COG0516; EC 1.1.1.205): PEDSA_RS05680 (WP_013632204.1, 489 aa)
  IMP + NAD(+) + H2O = XMP + NADH + H(+)
- GuaA1, GMP synthase, glutamine amidotransferase domain (COG0518; EC 6.3.5.2): PEDSA_RS09685 (WP_013632978.1, 510 aa)
  XMP + L-glutamine + ATP + H2O = GMP + L-glutamate + AMP + diphosphate + 2 H(+)
- GuaA2, GMP synthase, PP-ATPase domain/subunit (COG0519; EC 6.3.5.2): PEDSA_RS09685 (WP_013632978.1, 510 aa)
  XMP + L-glutamine + ATP + H2O = GMP + L-glutamate + AMP + diphosphate + 2 H(+)
Not found in this genome: PurT (COG0027), PurS (COG1828), PurP (COG1759), PurO (COG3363)
